Ribosome 30S subunit in Candidatus Woesearchaeota archaeon

Genome GCA_020343615.1 (Other_Archaea); 15 of 21 orthologous groups present.

- RpsB, Ribosomal protein S2 (COG0052): JSW73_03410 (UCD03560.1, 201 aa)
- RpsC, Ribosomal protein S3 (COG0092): JSW73_01280 (UCD04253.1, 290 aa)
- RpsD, Ribosomal protein S4 or related protein (COG0522): JSW73_05015 (UCD03873.1, 180 aa)
- RpsE, Ribosomal protein S5 (COG0098): JSW73_01370 (UCD04271.1, 266 aa)
- RpsG, Ribosomal protein S7 (COG0049): JSW73_01235 (UCD04245.1, 198 aa)
- RpsH, Ribosomal protein S8 (COG0096): JSW73_01345 (UCD04266.1, 127 aa)
- RpsI, Ribosomal protein S9 (COG0103): JSW73_00690 (UCD04151.1, 136 aa)
- RpsJ, Ribosomal protein S10 (COG0051): JSW73_01210 (UCD04240.1, 102 aa)
- RpsK, Ribosomal protein S11 (COG0100): JSW73_05020 (UCD03874.1, 131 aa)
- RpsL, Ribosomal protein S12 (COG0048): JSW73_04095 (UCD03693.1, 136 aa)
- RpsM, Ribosomal protein S13 (COG0099): JSW73_05010 (UCD03872.1, 159 aa)
- RpsN, Ribosomal protein S14 (COG0199): JSW73_01340 (UCD04265.1, 72 aa)
- RpsO, Ribosomal protein S15P/S13E (COG0184): JSW73_00080 (UCD04036.1, 142 aa)
- RpsQ, Ribosomal protein S17 (COG0186): JSW73_01300 (UCD04257.1, 128 aa)
- RpsS, Ribosomal protein S19 (COG0185): JSW73_01270 (UCD04251.1, 130 aa)
Not found in this genome: RpsA (COG0539), RpsF (COG0360), RpsP (COG0228), RpsR (COG0238), RpsT (COG0268), RpsU (COG0828)
